4 hydroxyphenylacetate catabolism in Salinisphaera shabanensis E1L3A
Subsystem of EMBL GEMs Salinisphaera shabanensis E1L3A, a genome-scale metabolic model of Salinisphaera shabanensis E1L3A. It holds 7 reactions and 6 genes.
The model file names no subsystems; reactions are grouped by the subsystem or pathway that their identifiers have in BiGG, VMH, KEGG or MetaCyc, so a group may be only a fragment of its pathway.

reaction | equation | compartment | EC | gene rule | PMID
4HOXPACMOF: 4 hydroxyphenylacetate 3 monooxygenase FADH2 | FADH2 + O2 + 4-Hydroxyphenylacetate → FAD + H2O + 3-4-Dihydroxyphenylacetate | cytosol | 1.14.14.9 | - | -
DHPDO: 3 4 dihydroxyphenylacetate 2 3 dioxygenase | O2 + 3-4-Dihydroxyphenylacetate → H+ + 2-Hydroxy-5-carboxymethylmuconate-Semialdehyde | cytosol | 1.13.11.15 | - | -
CMCMSAD: 4 carboxy 2 hydroxymuconate 6 semialdehyde dehydrogenase | H2O + NAD+ + 2-Hydroxy-5-carboxymethylmuconate-Semialdehyde → 2 H+ + NADH + 5-Carboxymethyl-2-hydroxymuconate | cytosol | 1.2.1.60 | WP_006914960.1 | -
CMHMI: 5 carboxymethyl 2 hydroxymuconate delta isomerase | 5-Carboxymethyl-2-hydroxymuconate → 5-Carboxy-2-oxohept-3-enedioate | cytosol | 5.3.3.10 | WP_021031717.1 | -
OPTCCL: 5 carboxy 2 oxohept 3 enedioate decarboxylation | H+ + 5-Carboxy-2-oxohept-3-enedioate → CO2 + 2-Hydroxyhepta-2-4-dienedioate | cytosol | - | WP_006914959.1 or WP_006915055.1 | -
2HH24DDH: 2hh24dd hydratase | H2O + 2-Hydroxyhepta-2-4-dienedioate → 4-Hydroxy-2-ketopimelate | cytosol | - | WP_006914958.1 | -
4H2KPILY: 4h2kpi Lyase | 4-Hydroxy-2-ketopimelate → Pyruvate + Succinic semialdehyde | cytosol | 4.1.2.52 | WP_006914957.1 | -